AGORA2 Lactobacillus jensenii 269 3: Fatty acid synthesis
Organism: Lactobacillus jensenii 269 3
101 reactions and 2 genes.
Reactions are grouped by the subsystem they have in other AGORA2 strains.

1. Fatty-Acid- Coenzyme A Ligase (Tetradecanoate) (FACOAL140i), EC 6.2.1.3
   ATP + CoA + tetradecanoate (n-C14:0) -> AMP + Diphosphate + Tetradecanoyl-CoA (n-C14:0CoA)  (cytoplasm)
   Genes: LACJE0001_RS02500

2. C160 Fatty Acid Activation (FACOAL160i), EC 6.2.1.3
   ATP + CoA + Hexadecanoate (n-C16:0) -> AMP + Palmitoyl-CoA (n-C16:0CoA) + Diphosphate  (cytoplasm)
   Genes: LACJE0001_RS02500

3. Fatty-Acid- Coenzyme A Ligase (Hexadecenoate) (FACOAL161)
   ATP + CoA + Hexadecenoate (n-C16:1) <-> AMP + Hexadecenoyl-CoA (n-C16:1CoA) + Diphosphate  (cytoplasm)
   Genes: LACJE0001_RS02500
   MetaNetX MNXR99156

4. C180 Fatty Acid Activation (FACOAL180i), EC 6.2.1.3
   ATP + CoA + octadecanoate (n-C18:0) -> AMP + Diphosphate + Stearoyl-CoA (n-C18:0CoA)  (cytoplasm)
   Genes: LACJE0001_RS02500

5. C181 Fatty Acid Activation (FACOAL181i), EC 6.2.1.3
   ATP + CoA + octadecenoate (n-C18:1) -> AMP + Octadecenoyl-CoA (n-C18:1CoA) + Diphosphate  (cytoplasm)
   Genes: LACJE0001_RS02500

6. fatty-acid--CoA ligase (ANTEISO15) (FACOALAI15), EC 6.2.1.3
   ATP + CoA + Fatty acid (Anteiso-C15:0) <-> fa4coa,Anteiso-C15:0 CoA Anteisopentadecanoyl-CoA + AMP + Diphosphate  (cytoplasm)
   Genes: LACJE0001_RS02500
   MetaNetX MNXR27602

7. fatty-acid--CoA ligase (ANTEISO17) (FACOALAI17), EC 6.2.1.3
   ATP + CoA + Fatty acid (Anteiso-C17:0) <-> fa12coa,Anteiso-C17:0 CoA Anteisoheptadecanoyl-CoA + AMP + Diphosphate  (cytoplasm)
   Genes: LACJE0001_RS02500
   MetaNetX MNXR27605

8. fatty-acid--CoA ligase (ISO14) (FACOALI14), EC 6.2.1.3
   ATP + CoA + Fatty acid (Iso-C14:0) <-> AMP + fa1coa,Iso-C14:0 CoA Isotetradecanoyl-CoA + Diphosphate  (cytoplasm)
   Genes: LACJE0001_RS02500
   MetaNetX MNXR27601

9. fatty-acid--CoA ligase (ISO15) (FACOALI15), EC 6.2.1.3
   ATP + CoA + Fatty acid (Iso-C15:0) <-> AMP + fa3coa,Iso-C15:0 CoA Isopentadecanoyl-CoA + Diphosphate  (cytoplasm)
   Genes: LACJE0001_RS02500
   MetaNetX MNXR27603

10. fatty-acid--CoA ligase (ISO16) (FACOALI16), EC 6.2.1.3
   ATP + CoA + Fatty acid (iso-C16:0) <-> AMP + fa6coa,Iso-C16:0 CoA Isohexadecanoyl-CoA + Diphosphate  (cytoplasm)
   Genes: LACJE0001_RS02500
   MetaNetX MNXR27604

11. fatty-acid--CoA ligase (ISO17) (FACOALI17), EC 6.2.1.3
   ATP + CoA + Fatty acid (Iso-C17:0) <-> AMP + fa11coa, Iso-C17:0 CoA Isoheptadecanoyl-CoA + Diphosphate  (cytoplasm)
   Genes: LACJE0001_RS02500
   MetaNetX MNXR27606

12. 3-hydroxyacyl-CoA dehydrogenase (acetoacetyl-CoA) (HACD1), EC 1.1.1.35
   Acetoacetyl-CoA + H+ + NADH <-> (S)-3-hydroxybutanoyl-CoA(4-) + NAD+  (cytoplasm)
   Genes: (unknown gene and LACJE0001_RS01140) or LACJE0001_RS01140
   MetaNetX MNXR2899

13. 3-hydroxyacyl-CoA dehydrogenase (3-oxohexanoyl-CoA) (HACD2), EC 1.1.1.35
   3-Oxohexanoyl-CoA + H+ + NADH <-> (S)-3-Hydroxyhexanoyl-CoA + NAD+  (cytoplasm)
   Genes: (unknown gene and LACJE0001_RS01140) or LACJE0001_RS01140
   MetaNetX MNXR2901

14. 3-hydroxyacyl-CoA dehydrogenase (3-oxooctanoyl-CoA) (HACD3), EC 1.1.1.35
   3-Oxooctanoyl-CoA + H+ + NADH <-> (S)-3-Hydroxyoctanoyl-CoA + NAD+  (cytoplasm)
   Genes: (LACJE0001_RS01140 and unknown gene) or LACJE0001_RS01140
   MetaNetX MNXR2902

15. 3-hydroxyacyl-CoA dehydrogenase (3-oxodecanoyl-CoA) (HACD4), EC 1.1.1.35
   3-Oxodecanoyl-CoA + H+ + NADH <-> (S)-3-Hydroxydecanoyl-CoA + NAD+  (cytoplasm)
   Genes: (unknown gene and LACJE0001_RS01140) or LACJE0001_RS01140
   MetaNetX MNXR2903

16. 3-hydroxyacyl-CoA dehydrogenase (3-oxododecanoyl-CoA) (HACD5), EC 1.1.1.35
   3-Oxododecanoyl-CoA + H+ + NADH <-> (S)-3-Hydroxydodecanoyl-CoA + NAD+  (cytoplasm)
   Genes: (unknown gene and LACJE0001_RS01140) or LACJE0001_RS01140
   MetaNetX MNXR2904

17. 3-hydroxyacyl-CoA dehydrogenase (3-oxotetradecanoyl-CoA) (HACD6), EC 1.1.1.35
   3-Oxotetradecanoyl-CoA + H+ + NADH <-> (S)-3-Hydroxytetradecanoyl-CoA + NAD+  (cytoplasm)
   Genes: (unknown gene and LACJE0001_RS01140) or LACJE0001_RS01140
   MetaNetX MNXR2905

18. 3-hydroxyacyl-CoA dehydrogenase (3-oxohexadecanoyl-CoA) (HACD7), EC 1.1.1.35
   3-oxopalmitoyl-CoA(4-) + H+ + NADH <-> (S)-3-Hydroxyhexadecanoyl-CoA + NAD+  (cytoplasm)
   Genes: (unknown gene and LACJE0001_RS01140) or LACJE0001_RS01140
   MetaNetX MNXR2906

19. 3-hydroxyacyl-CoA dehydrogenase (2-Methylacetoacetyl-CoA) (HACD9), EC 1.1.1.35
   (2S,3S)-3-hydroxy-2-methylbutanoyl-CoA(4-) + NAD+ <-> 2-methylacetoacetyl-CoA(4-) + H+ + NADH  (cytoplasm)
   Genes: (unknown gene and LACJE0001_RS01140) or LACJE0001_RS01140
   MetaNetX MNXR2909

20. 3-hydroxyadipyl-CoA dehydrogenase (NADH) (HADPCOADH3), EC 1.1.1.35
   (3S)-3-Hydroxyadipyl-CoA + NAD+ -> H+ + NADH + 3-Oxoadipyl-CoA  (cytoplasm)
   Genes: (unknown gene and LACJE0001_RS01140) or LACJE0001_RS01140
   MetaNetX MNXR60328

21. 3-hydroxyacyl-[acyl-carrier-protein] dehydratase (n-C10:0) (3HAD100), EC 4.2.1.59
   (R)-3-Hydroxydecanoyl-[acyl-carrier protein] -> H2O + trans-Dec-2-enoyl-[acyl-carrier protein]  (cytoplasm)
   MetaNetX MNXR68167

22. enoyl-[acyl-carrier-protein] reductase (NADH) (n-C10:0) (EAR100x), EC 1.3.1.9
   H+ + NADH + trans-Dec-2-enoyl-[acyl-carrier protein] -> Decanoyl-ACP (n-C10:0ACP) + NAD+  (cytoplasm)
   MetaNetX MNXR68768

23. 3-oxoacyl-[acyl-carrier-protein] synthase (n-C12:0) (3OAS120), EC 2.3.1.41
   Decanoyl-ACP (n-C10:0ACP) + H+ + Malonyl-[acyl-carrier protein] -> 3-Oxododecanoyl-[acyl-carrier protein] + acyl carrier protein + CO2  (cytoplasm)
   MetaNetX MNXR81381

24. 3-oxoacyl-[acyl-carrier-protein] reductase (n-C12:0) (3OAR120), EC 1.1.1.100
   3-Oxododecanoyl-[acyl-carrier protein] + H+ + NADPH <-> (R)-3-Hydroxydodecanoyl-[acyl-carrier protein] + NADP+  (cytoplasm)
   MetaNetX MNXR68184

25. 3-hydroxyacyl-[acyl-carrier-protein] dehydratase (n-C12:0) (3HAD120), EC 4.2.1.59
   (R)-3-Hydroxydodecanoyl-[acyl-carrier protein] -> H2O + trans-Dodec-2-enoyl-[acyl-carrier protein]  (cytoplasm)
   MetaNetX MNXR68168

26. enoyl-[acyl-carrier-protein] reductase (NADH) (n-C12:0) (EAR120x), EC 1.3.1.9
   H+ + NADH + trans-Dodec-2-enoyl-[acyl-carrier protein] -> Dodecanoyl-ACP (n-C12:0ACP) + NAD+  (cytoplasm)
   MetaNetX MNXR68770

27. 3-oxoacyl-[acyl-carrier-protein] synthase (n-C14:0) (3OAS140), EC 2.3.1.41
   Dodecanoyl-ACP (n-C12:0ACP) + H+ + Malonyl-[acyl-carrier protein] -> 3-Oxotetradecanoyl-[acyl-carrier protein] + acyl carrier protein + CO2  (cytoplasm)
   MetaNetX MNXR81382

28. 3-oxoacyl-[acyl-carrier-protein] reductase (n-C14:0) (3OAR140), EC 1.1.1.100
   3-Oxotetradecanoyl-[acyl-carrier protein] + H+ + NADPH <-> (R)-3-Hydroxytetradecanoyl-[acyl-carrier protein] + NADP+  (cytoplasm)
   MetaNetX MNXR68185

29. 3-hydroxyacyl-[acyl-carrier-protein] dehydratase (n-C14:0) (3HAD140), EC 4.2.1.59
   (R)-3-Hydroxytetradecanoyl-[acyl-carrier protein] -> H2O + trans-Tetradec-2-enoyl-[acyl-carrier protein]  (cytoplasm)
   MetaNetX MNXR68170

30. enoyl-[acyl-carrier-protein] reductase (NADH) (n-C14:0) (EAR140x), EC 1.3.1.9
   H+ + NADH + trans-Tetradec-2-enoyl-[acyl-carrier protein] -> Myristoyl-ACP (n-C14:0ACP) + NAD+  (cytoplasm)
   MetaNetX MNXR68773

31. 3-oxoacyl-[acyl-carrier-protein] synthase (n-C16:0) (3OAS160), EC 2.3.1.41
   H+ + Malonyl-[acyl-carrier protein] + Myristoyl-ACP (n-C14:0ACP) -> 3-Oxohexadecanoyl-[acyl-carrier protein] + acyl carrier protein + CO2  (cytoplasm)
   MetaNetX MNXR81383

32. 3-oxoacyl-[acyl-carrier-protein] reductase (n-C16:0) (3OAR160), EC 1.1.1.100
   3-Oxohexadecanoyl-[acyl-carrier protein] + H+ + NADPH <-> R-3-hydroxypalmitoyl-[acyl-carrier protein] + NADP+  (cytoplasm)
   MetaNetX MNXR68186

33. 3-hydroxyacyl-[acyl-carrier-protein] dehydratase (n-C16:0) (3HAD160), EC 4.2.1.59
   R-3-hydroxypalmitoyl-[acyl-carrier protein] -> H2O + trans-Hexadec-2-enoyl-[acyl-carrier protein]  (cytoplasm)
   MetaNetX MNXR68172

34. enoyl-[acyl-carrier-protein] reductase (NADH) (n-C16:0) (EAR160x), EC 1.3.1.9
   H+ + NADH + trans-Hexadec-2-enoyl-[acyl-carrier protein] -> NAD+ + Palmitoyl-ACP (n-C16:0ACP)  (cytoplasm)
   MetaNetX MNXR74372

35. 3-oxoacyl-[acyl-carrier-protein] synthase (n-C18:0) (3OAS180), EC 2.3.1.41
   H+ + Malonyl-[acyl-carrier protein] + Palmitoyl-ACP (n-C16:0ACP) -> 3-Oxooctadecanoyl-[acyl-carrier protein] + acyl carrier protein + CO2  (cytoplasm)
   MetaNetX MNXR79893

36. 3-oxoacyl-[acyl-carrier-protein] reductase (n-C18:0) (3OAR180), EC 1.1.1.100
   3-Oxooctadecanoyl-[acyl-carrier protein] + H+ + NADPH <-> (R)-3-Hydroxyoctadecanoyl-[acyl-carrier protein] + NADP+  (cytoplasm)
   MetaNetX MNXR27735

37. 3-hydroxyacyl-[acyl-carrier-protein] dehydratase (n-C18:0) (3HAD180), EC 4.2.1.59
   (R)-3-Hydroxyoctadecanoyl-[acyl-carrier protein] -> H2O + trans-octadec-2-enoyl-[acyl-carrier protein]  (cytoplasm)
   MetaNetX MNXR27736

38. enoyl-[acyl-carrier-protein] reductase (NADH) (n-C18:0) (EAR180x), EC 1.3.1.9
   H+ + NADH + trans-octadec-2-enoyl-[acyl-carrier protein] -> NAD+ + Octadecanoyl-ACP (n-C18:0ACP)  (cytoplasm)
   MetaNetX MNXR27738

39. Fatty acid biosynthesis (n-C18:0), reversed (C180SNrev)
   7 acyl carrier protein + 7 CO2 + 8 H2O + 16 NADP+ + Octadecanoyl-ACP (n-C18:0ACP) -> Acetoacetyl-ACP + 23 H+ + 7 Malonyl-[acyl-carrier protein] + 16 NADPH  (cytoplasm)
   MetaNetX MNXR47354

40. 3-oxoacyl-[acyl-carrier-protein] reductase (n-C4:0) (3OAR40), EC 1.1.1.100
   Acetoacetyl-ACP + H+ + NADPH <-> (3R)-3-Hydroxyacyl-[acyl-carrier protein] + NADP+  (cytoplasm)
   MetaNetX MNXR74285

41. 3-hydroxyacyl-[acyl-carrier-protein] dehydratase (n-C4:0) (3HAD40), EC 4.2.1.59
   (3R)-3-Hydroxyacyl-[acyl-carrier protein] -> But-2-enoyl-[acyl-carrier protein] + H2O  (cytoplasm)
   MetaNetX MNXR71008

42. enoyl-[acyl-carrier-protein] reductase (NADH) (n-C4:0) (EAR40x), EC 1.3.1.9
   But-2-enoyl-[acyl-carrier protein] + H+ + NADH -> Butyryl-ACP (n-C4:0ACP) + NAD+  (cytoplasm)

43. 3-oxoacyl-[acyl-carrier-protein] synthase (n-C6:0) (3OAS60), EC 2.3.1.41
   Butyryl-ACP (n-C4:0ACP) + H+ + Malonyl-[acyl-carrier protein] -> 3-Oxohexanoyl-[acyl-carrier protein] + acyl carrier protein + CO2  (cytoplasm)
   MetaNetX MNXR81385

44. 3-oxoacyl-[acyl-carrier-protein] reductase (n-C6:0) (3OAR60), EC 1.1.1.100
   3-Oxohexanoyl-[acyl-carrier protein] + H+ + NADPH <-> (R)-3-Hydroxyhexanoyl-[acyl-carrier protein] + NADP+  (cytoplasm)
   MetaNetX MNXR68190

45. 3-hydroxyacyl-[acyl-carrier-protein] dehydratase (n-C6:0) (3HAD60), EC 4.2.1.59
   (R)-3-Hydroxyhexanoyl-[acyl-carrier protein] -> H2O + trans-Hex-2-enoyl-[acyl-carrier protein]  (cytoplasm)
   MetaNetX MNXR68177

46. enoyl-[acyl-carrier-protein] reductase (NADH) (n-C6:0) (EAR60x), EC 1.3.1.9
   H+ + NADH + trans-Hex-2-enoyl-[acyl-carrier protein] -> Hexanoyl-ACP (n-C6:0ACP) + NAD+  (cytoplasm)
   MetaNetX MNXR68780

47. 3-oxoacyl-[acyl-carrier-protein] synthase (n-C8:0) (3OAS80), EC 2.3.1.41
   H+ + Hexanoyl-ACP (n-C6:0ACP) + Malonyl-[acyl-carrier protein] -> 3-Oxooctanoyl-[acyl-carrier protein] + acyl carrier protein + CO2  (cytoplasm)
   MetaNetX MNXR81386

48. 3-oxoacyl-[acyl-carrier-protein] reductase (n-C8:0) (3OAR80), EC 1.1.1.100
   3-Oxooctanoyl-[acyl-carrier protein] + H+ + NADPH <-> (R)-3-Hydroxyoctanoyl-[acyl-carrier protein] + NADP+  (cytoplasm)
   MetaNetX MNXR68191

49. 3-hydroxyacyl-[acyl-carrier-protein] dehydratase (n-C8:0) (3HAD80), EC 4.2.1.59
   (R)-3-Hydroxyoctanoyl-[acyl-carrier protein] -> H2O + trans-Oct-2-enoyl-[acyl-carrier protein]  (cytoplasm)
   MetaNetX MNXR68178

50. enoyl-[acyl-carrier-protein] reductase (NADH) (n-C8:0) (EAR80x), EC 1.3.1.9
   H+ + NADH + trans-Oct-2-enoyl-[acyl-carrier protein] -> NAD+ + Octanoyl-ACP (n-C8:0ACP)  (cytoplasm)
   MetaNetX MNXR68782

51. 3-oxoacyl-[acyl-carrier-protein] synthase (n-C10:0) (3OAS100), EC 2.3.1.41
   H+ + Malonyl-[acyl-carrier protein] + Octanoyl-ACP (n-C8:0ACP) -> 3-Oxodecanoyl-[acyl-carrier protein] + acyl carrier protein + CO2  (cytoplasm)
   MetaNetX MNXR81380

52. 3-oxoacyl-[acyl-carrier-protein] reductase (n-C10:0) (3OAR100), EC 1.1.1.100
   3-Oxodecanoyl-[acyl-carrier protein] + H+ + NADPH <-> (R)-3-Hydroxydecanoyl-[acyl-carrier protein] + NADP+  (cytoplasm)
   MetaNetX MNXR68183

53. 10-methyl-dodecanoyl-ACPmalonyl-[acyl-carrier-protein] C-acyltransferase (decarboxylating) (3OAS10M12), EC 2.3.1.41
   10-methyl-dodecanoyl-ACP + H+ + Malonyl-[acyl-carrier protein] -> 12-methyl-3-oxo-tetra-decanoyl-ACP + acyl carrier protein + CO2  (cytoplasm)
   MetaNetX MNXR47558

54. 12-methyl-3-oxo-tetra-decanoyl-ACPNADP+ oxidoreductase (3OAR12M14), EC 1.1.1.100
   12-methyl-3-oxo-tetra-decanoyl-ACP + H+ + NADPH <-> 12-methyl-3-hydroxy-tetra-decanoyl-ACP + NADP+  (cytoplasm)
   MetaNetX MNXR27650

55. 12-methyl-3-hydroxy-tetra-decanoyl-ACP hydro-lyase (3HAD12M14), EC 4.2.1.59
   12-methyl-3-hydroxy-tetra-decanoyl-ACP -> 12-methyl-trans-tetra-dec-2-enoyl-ACP + H2O  (cytoplasm)
   MetaNetX MNXR27651

56. 12-methyl-trans-tetra-dec-2-enoyl-ACPNAD+ oxidoreductase (A-specific) (EAR12M14x), EC 1.3.1.9
   12-methyl-trans-tetra-dec-2-enoyl-ACP + H+ + NADH -> 12-methyl-tetra-decanoyl-ACP + NAD+  (cytoplasm)
   MetaNetX MNXR27711

57. 12-methyl-tetra-decanoyl-ACPmalonyl-[acyl-carrier-protein] C-acyltransferase (decarboxylating) (3OAS12M14), EC 2.3.1.41
   12-methyl-tetra-decanoyl-ACP + H+ + Malonyl-[acyl-carrier protein] -> 14-methyl-3-oxo-hexa-decanoyl-ACP + acyl carrier protein + CO2  (cytoplasm)
   MetaNetX MNXR47559

58. 14-methyl-3-oxo-hexa-decanoyl-ACPNADP+ oxidoreductase (3OAR14M16), EC 1.1.1.100
   14-methyl-3-oxo-hexa-decanoyl-ACP + H+ + NADPH <-> 14-methyl-3-hydroxy-hexa-decanoyl-ACP + NADP+  (cytoplasm)
   MetaNetX MNXR27654

59. 14-methyl-3-hydroxy-hexa-decanoyl-ACP hydro-lyase (3HAD14M16), EC 4.2.1.59
   14-methyl-3-hydroxy-hexa-decanoyl-ACP -> 14-methyl-trans-hexa-dec-2-enoyl-ACP + H2O  (cytoplasm)
   MetaNetX MNXR27655

60. 14mtpalm2eACP[c][e]:nad[c]P+ oxidoreductase (A-specific) (EAR14M16), EC 1.3.1.10
   14-methyl-trans-hexa-dec-2-enoyl-ACP + H+ + NADPH -> 14-methyl-hexa-decanoyl-ACP + NADP+  (cytoplasm)
   MetaNetX MNXR27656

61. 11-methyl-dodecanoyl-ACPmalonyl-[acyl-carrier-protein] C-acyltransferase (decarboxylating) (3OAS11M12), EC 2.3.1.41
   11-methyl-dodecanoyl-ACP + H+ + Malonyl-[acyl-carrier protein] -> 13-methyl-3-oxo-tetra-decanoyl-ACP + acyl carrier protein + CO2  (cytoplasm)
   MetaNetX MNXR47565

62. 13-methyl-3-oxo-tetra-decanoyl-ACPNADP+ oxidoreductase (3OAR13M14), EC 1.1.1.100
   13-methyl-3-oxo-tetra-decanoyl-ACP + H+ + NADPH <-> 13-methyl-3-hydroxy-tetra-decanoyl-ACP + NADP+  (cytoplasm)
   MetaNetX MNXR27675

63. 13-methyl-3-hydroxy-tetra-decanoyl-ACP hydro-lyase (3HAD13M14), EC 4.2.1.59
   13-methyl-3-hydroxy-tetra-decanoyl-ACP -> 13-methyl-trans-tetra-dec-2-enoyl-ACP + H2O  (cytoplasm)
   MetaNetX MNXR27676

64. 13-methyl-trans-tetra-dec-2-enoyl-ACPNAD+ oxidoreductase (A-specific) (EAR13M14x), EC 1.3.1.9
   13-methyl-trans-tetra-dec-2-enoyl-ACP + H+ + NADH -> 13-methyl-tetra-decanoyl-ACP + NAD+  (cytoplasm)
   MetaNetX MNXR27717

65. 13-methyl-tetra-decanoyl-ACPmalonyl-[acyl-carrier-protein] C-acyltransferase (decarboxylating) (3OAS13M14), EC 2.3.1.41
   13-methyl-tetra-decanoyl-ACP + H+ + Malonyl-[acyl-carrier protein] -> 15-methyl-3-oxo-hexa-decanoyl-ACP + acyl carrier protein + CO2  (cytoplasm)
   MetaNetX MNXR47566

66. 15-methyl-3-oxo-hexa-decanoyl-ACPNADP+ oxidoreductase (3OAR15M16), EC 1.1.1.100
   15-methyl-3-oxo-hexa-decanoyl-ACP + H+ + NADPH <-> 15-methyl-3-hydroxy-hexa-decanoyl-ACP + NADP+  (cytoplasm)
   MetaNetX MNXR27679

67. 15-methyl-3-hydroxy-hexa-decanoyl-ACP hydro-lyase (3HAD15M16), EC 4.2.1.59
   15-methyl-3-hydroxy-hexa-decanoyl-ACP -> 15-methyl-trans-hexa-dec-2-enoyl-ACP + H2O  (cytoplasm)
   MetaNetX MNXR27680

68. 15mtpalm2eACP[c][e]:nad[c]P+ oxidoreductase (A-specific) (EAR15M16), EC 1.3.1.10
   15-methyl-trans-hexa-dec-2-enoyl-ACP + H+ + NADPH -> 15-methyl-hexa-decanoyl-ACP + NADP+  (cytoplasm)
   MetaNetX MNXR27681

69. 3-methylbutanoyl-ACPmalonyl-[acyl-carrier-protein] C-acyltransferase (decarboxylating) (3OAS3M4), EC 2.3.1.41
   3-methylbutanoyl-ACP,isovaleryl-ACP + H+ + Malonyl-[acyl-carrier protein] -> 5-methyl-3-oxo-hexanoyl-ACP + acyl carrier protein + CO2  (cytoplasm)
   MetaNetX MNXR47561

70. 5-methyl-3-oxo-hexanoyl-ACPNADP+ oxidoreductase (3OAR5M6), EC 1.1.1.100
   5-methyl-3-oxo-hexanoyl-ACP + H+ + NADPH <-> 5-methyl-3-hydroxy-hexanoyl-ACP + NADP+  (cytoplasm)
   MetaNetX MNXR27659

71. 5-methyl-3-hydroxy-hexanoyl-ACP hydro-lyase (3HAD5M6), EC 4.2.1.59
   5-methyl-3-hydroxy-hexanoyl-ACP -> 5-methyl-trans-hex-2-enoyl-ACP + H2O  (cytoplasm)
   MetaNetX MNXR27660

72. 5mthex2eACP[c][e]:nad[c]P+ oxidoreductase (A-specific) (EAR5M6), EC 1.3.1.10
   5-methyl-trans-hex-2-enoyl-ACP + H+ + NADPH -> 5-methyl-hexanoyl-ACP + NADP+  (cytoplasm)
   MetaNetX MNXR27661

73. 5-methyl-hexanoyl-ACPmalonyl-[acyl-carrier-protein] C-acyltransferase (decarboxylating) (3OAS5M6), EC 2.3.1.41
   5-methyl-hexanoyl-ACP + H+ + Malonyl-[acyl-carrier protein] -> 7-methyl-3-oxo-octanoyl-ACP + acyl carrier protein + CO2  (cytoplasm)
   MetaNetX MNXR47562

74. 7-methyl-3-oxo-octanoyl-ACPNADP+ oxidoreductase (3OAR7M8), EC 1.1.1.100
   7-methyl-3-oxo-octanoyl-ACP + H+ + NADPH <-> 7-methyl-3-hydroxy-octanoyl-ACP + NADP+  (cytoplasm)
   MetaNetX MNXR27663

75. 7-methyl-3-hydroxy-octanoyl-ACP hydro-lyase (3HAD7M8), EC 4.2.1.59
   7-methyl-3-hydroxy-octanoyl-ACP -> 7-methyl-trans-oct-2-enoyl-ACP + H2O  (cytoplasm)
   MetaNetX MNXR27664

76. 7mtoct2eACP[c][e]:nad[c]P+ oxidoreductase (A-specific) (EAR7M8), EC 1.3.1.10
   7-methyl-trans-oct-2-enoyl-ACP + H+ + NADPH -> 7-methyl-octanoyl-ACP + NADP+  (cytoplasm)
   MetaNetX MNXR27665

77. 7-methyl-octanoyl-ACPmalonyl-[acyl-carrier-protein] C-acyltransferase (decarboxylating) (3OAS7M8), EC 2.3.1.41
   7-methyl-octanoyl-ACP + H+ + Malonyl-[acyl-carrier protein] -> 9-methyl-3-oxo-decanoyl-ACP + acyl carrier protein + CO2  (cytoplasm)
   MetaNetX MNXR47563

78. 9-methyl-3-oxo-decanoyl-ACPNADP+ oxidoreductase (3OAR9M10), EC 1.1.1.100
   9-methyl-3-oxo-decanoyl-ACP + H+ + NADPH <-> 9-methyl-3-hydroxy-decanoyl-ACP + NADP+  (cytoplasm)
   MetaNetX MNXR27667

79. 9-methyl-3-hydroxy-decanoyl-ACP hydro-lyase (3HAD9M10), EC 4.2.1.59
   9-methyl-3-hydroxy-decanoyl-ACP -> 9-methyl-trans-dec-2-enoyl-ACP + H2O  (cytoplasm)
   MetaNetX MNXR27668

80. 9-methyl-trans-dec-2-enoyl-ACPNAD+ oxidoreductase (A-specific) (EAR9M10x), EC 1.3.1.9
   9-methyl-trans-dec-2-enoyl-ACP + H+ + NADH -> 9-methyl-decanoyl-ACP + NAD+  (cytoplasm)
   MetaNetX MNXR27715

81. 9-methyl-decanoyl-ACPmalonyl-[acyl-carrier-protein] C-acyltransferase (decarboxylating) (3OAS9M10), EC 2.3.1.41
   9-methyl-decanoyl-ACP + H+ + Malonyl-[acyl-carrier protein] -> 11-methyl-3-oxo-dodecanoyl-ACP + acyl carrier protein + CO2  (cytoplasm)
   MetaNetX MNXR47564

82. 11-methyl-3-oxo-dodecanoyl-ACPNADP+ oxidoreductase (3OAR11M12), EC 1.1.1.100
   11-methyl-3-oxo-dodecanoyl-ACP + H+ + NADPH <-> 11-methyl-3-hydroxy-dodecanoyl-ACP + NADP+  (cytoplasm)
   MetaNetX MNXR27671

83. 11-methyl-3-hydroxy-dodecanoyl-ACP hydro-lyase (3HAD11M12), EC 4.2.1.59
   11-methyl-3-hydroxy-dodecanoyl-ACP -> 11-methyl-trans-dodec-2-enoyl-ACP + H2O  (cytoplasm)
   MetaNetX MNXR27672

84. 11-methyl-trans-dodec-2-enoyl-ACPNAD+ oxidoreductase (A-specific) (EAR11M12x), EC 1.3.1.9
   11-methyl-trans-dodec-2-enoyl-ACP + H+ + NADH -> 11-methyl-dodecanoyl-ACP + NAD+  (cytoplasm)
   MetaNetX MNXR27716

85. 4-methyl-3-oxo-hexanoyl-ACPmalonyl-[acyl-carrier-protein] C-acyltransferase (decarboxylating) (3OAS4M3O6), EC 2.3.1.41
   2-methylbutanoyl-ACP,2-methylbutyryl-ACP + H+ + Malonyl-[acyl-carrier protein] -> 4-methyl-3-oxo-hexanoyl-ACP + acyl carrier protein + CO2  (cytoplasm)
   MetaNetX MNXR47554

86. 4-methyl-3-oxo-hexanoyl-ACPNADP+ oxidoreductase (3OAR4M6), EC 1.1.1.100
   4-methyl-3-oxo-hexanoyl-ACP + H+ + NADPH <-> 4-methyl-3-hydroxy-hexanoyl-ACP + NADP+  (cytoplasm)
   MetaNetX MNXR27634

87. 4-methyl-3-hydroxy-hexanoyl-ACP hydro-lyase (3HAD4M6), EC 4.2.1.59
   4-methyl-3-hydroxy-hexanoyl-ACP -> 4-methyl-trans-hex-2-enoyl-ACP + H2O  (cytoplasm)
   MetaNetX MNXR27635

88. 4mthex2eACP[c][e]:nad[c]P+ oxidoreductase (A-specific) (EAR4M6), EC 1.3.1.10
   4-methyl-trans-hex-2-enoyl-ACP + H+ + NADPH -> 4-methyl-hexanoyl-ACP + NADP+  (cytoplasm)
   MetaNetX MNXR27636

89. 4-methyl-hexanoyl-ACPmalonyl-[acyl-carrier-protein] C-acyltransferase (decarboxylating) (3OAS4M6), EC 2.3.1.41
   4-methyl-hexanoyl-ACP + H+ + Malonyl-[acyl-carrier protein] -> 6-methyl-3-oxo-octanoyl-ACP + acyl carrier protein + CO2  (cytoplasm)
   MetaNetX MNXR47555

90. 6-methyl-3-oxo-octanoyl-ACPNADP+ oxidoreductase (3OAR6M8), EC 1.1.1.100
   6-methyl-3-oxo-octanoyl-ACP + H+ + NADPH <-> 6-methyl-3-hydroxy-octanoyl-ACP + NADP+  (cytoplasm)
   MetaNetX MNXR27638

91. 6-methyl-3-hydroxy-octanoyl-ACP hydro-lyase (3HAD6M8), EC 4.2.1.59
   6-methyl-3-hydroxy-octanoyl-ACP -> 6-methyl-trans-oct-2-enoyl-ACP + H2O  (cytoplasm)
   MetaNetX MNXR27639

92. 6-methyl-trans-oct-2-enoyl-ACPNAD+ oxidoreductase (A-specific) (EAR6M8x), EC 1.3.1.9
   6-methyl-trans-oct-2-enoyl-ACP + H+ + NADH -> 6-methyl-octanoyl-ACP + NAD+  (cytoplasm)
   MetaNetX MNXR27708

93. 6-methyl-octanoyl-ACPmalonyl-[acyl-carrier-protein] C-acyltransferase (decarboxylating) (3OAS6M8), EC 2.3.1.41
   6-methyl-octanoyl-ACP + H+ + Malonyl-[acyl-carrier protein] -> 8-methyl-3-oxo-decanoyl-ACP + acyl carrier protein + CO2  (cytoplasm)
   MetaNetX MNXR47556

94. 8-methyl-3-oxo-decanoyl-ACPNADP+ oxidoreductase (3OAR8M10), EC 1.1.1.100
   8-methyl-3-oxo-decanoyl-ACP + H+ + NADPH <-> 8-methyl-3-hydroxy-decanoyl-ACP + NADP+  (cytoplasm)
   MetaNetX MNXR27642

95. 8-methyl-3-hydroxy-decanoyl-ACP hydro-lyase (3HAD8M10), EC 4.2.1.59
   8-methyl-3-hydroxy-decanoyl-ACP -> 8-methyl-trans-dec-2-enoyl-ACP + H2O  (cytoplasm)
   MetaNetX MNXR27643

96. 8-methyl-trans-dec-2-enoyl-ACPNAD+ oxidoreductase (A-specific) (EAR8M10x), EC 1.3.1.9
   8-methyl-trans-dec-2-enoyl-ACP + H+ + NADH -> 8-methyl-decanoyl-ACP + NAD+  (cytoplasm)
   MetaNetX MNXR27709

97. 8-methyl-decanoyl-ACPmalonyl-[acyl-carrier-protein] C-acyltransferase (decarboxylating) (3OAS8M10), EC 2.3.1.41
   8-methyl-decanoyl-ACP + H+ + Malonyl-[acyl-carrier protein] -> 10-methyl-3-oxo-dodecanoyl-ACP + acyl carrier protein + CO2  (cytoplasm)
   MetaNetX MNXR47557

98. 10-methyl-3-oxo-dodecanoyl-ACPNADP+ oxidoreductase (3OAR10M12), EC 1.1.1.100
   10-methyl-3-oxo-dodecanoyl-ACP + H+ + NADPH <-> 10-methyl-3-hydroxy-dodecanoyl-ACP + NADP+  (cytoplasm)
   MetaNetX MNXR27646

99. 10-methyl-3-hydroxy-dodecanoyl-ACP hydro-lyase (3HAD10M12), EC 4.2.1.59
   10-methyl-3-hydroxy-dodecanoyl-ACP -> 10-methyl-trans-dodec-2-enoyl-ACP + H2O  (cytoplasm)
   MetaNetX MNXR27647

100. 10mtddec2eACP[c][e]:nad[c]P+ oxidoreductase (A-specific) (EAR10M12), EC 1.3.1.10
   10-methyl-trans-dodec-2-enoyl-ACP + H+ + NADPH -> 10-methyl-dodecanoyl-ACP + NADP+  (cytoplasm)
   MetaNetX MNXR27648

101. beta-ketoacyl-ACP synthase (KAS14), EC 2.3.1.41
   Acetyl-ACP + H+ + Malonyl-[acyl-carrier protein] -> acyl carrier protein + Acetoacetyl-ACP + CO2  (cytoplasm)
   MetaNetX MNXR83172